A KEGG organism pathway
Organism: Aeromonas dhakensis (Prokaryotes > Bacteria > other Gammaproteobacteria > Aeromonas)
Derived from the reference map by orthology, which does not show that the pathway is active here.

[Reaction sequence 1]
Step 1: Acetyl-[acyl-carrier protein] + Malonyl-[acyl-carrier protein] => Acetoacetyl-[acp]. Acetyl-[acyl-carrier protein] + Malonyl-[acyl-carrier protein] <=> Acetoacetyl-[acp] + CO2 + Acyl-carrier protein (R04355, EC 2.3.1.179, 2.3.1.41). Catalysed by 3-oxoacyl-[acyl-carrier-protein] synthase I: CK627_08795, CK627_16450; 3-oxoacyl-[acyl-carrier-protein] synthase II: CK627_08810, fabF (CK627_15030).
Step 2: Acetoacetyl-[acp] <=> (3R)-3-Hydroxybutanoyl-[acyl-carrier protein]. (3R)-3-Hydroxybutanoyl-[acyl-carrier protein] + NADP+ <=> Acetoacetyl-[acp] + NADPH + H+ (R04533, EC 1.1.1.100). Catalysed by 3-oxoacyl-[acyl-carrier protein] reductase: CK627_03130, CK627_08805, fabG (CK627_14065), fabG (CK627_15020).
Step 3: (3R)-3-Hydroxybutanoyl-[acyl-carrier protein] <=> But-2-enoyl-[acyl-carrier protein]. (3R)-3-Hydroxybutanoyl-[acyl-carrier protein] <=> But-2-enoyl-[acyl-carrier protein] + H2O (R04428, EC 4.2.1.59). Catalysed by 3-hydroxyacyl-[acyl-carrier protein] dehydratase / trans-2-decenoyl-[acyl-carrier protein] isomerase: CK627_15275; 3-hydroxyacyl-[acyl-carrier-protein] dehydratase: fabZ (CK627_20215).
Step 4: But-2-enoyl-[acyl-carrier protein] <=> Butyryl-[acp]. Butyryl-[acp] + NAD+ <=> But-2-enoyl-[acyl-carrier protein] + NADH + H+ (R04429, EC 1.3.1.9). Catalysed by enoyl-[acyl-carrier protein] reductase / trans-2-enoyl-CoA reductase (NAD+): CK627_03645, CK627_12915.
Step 5: Butyryl-[acp] + Malonyl-[acyl-carrier protein] => 3-Oxohexanoyl-[acp]. Butyryl-[acp] + Malonyl-[acyl-carrier protein] <=> 3-Oxohexanoyl-[acp] + CO2 + Acyl-carrier protein (R04952, EC 2.3.1.179, 2.3.1.41). Catalysed by 3-oxoacyl-[acyl-carrier-protein] synthase I: CK627_08795, CK627_16450; 3-oxoacyl-[acyl-carrier-protein] synthase II: CK627_08810, fabF.
Step 6: 3-Oxohexanoyl-[acp] <=> (3R)-3-Hydroxyhexanoyl-[acyl-carrier protein]. (3R)-3-Hydroxyhexanoyl-[acyl-carrier protein] + NADP+ <=> 3-Oxohexanoyl-[acp] + NADPH + H+ (R04953, EC 1.1.1.100). Catalysed by 3-oxoacyl-[acyl-carrier protein] reductase: CK627_03130, CK627_08805, fabG.
Step 7: (3R)-3-Hydroxyhexanoyl-[acyl-carrier protein] <=> trans-Hex-2-enoyl-[acp]. (3R)-3-Hydroxyhexanoyl-[acyl-carrier protein] <=> trans-Hex-2-enoyl-[acp] + H2O (R04954, EC 4.2.1.59). Catalysed by 3-hydroxyacyl-[acyl-carrier protein] dehydratase / trans-2-decenoyl-[acyl-carrier protein] isomerase: CK627_15275; 3-hydroxyacyl-[acyl-carrier-protein] dehydratase: fabZ.
Step 8: trans-Hex-2-enoyl-[acp] <=> Hexanoyl-[acp]. Hexanoyl-[acp] + NAD+ <=> trans-Hex-2-enoyl-[acp] + NADH + H+ (R04955, EC 1.3.1.9). Catalysed by enoyl-[acyl-carrier protein] reductase / trans-2-enoyl-CoA reductase (NAD+): CK627_03645, CK627_12915.
Step 9: Hexanoyl-[acp] + Malonyl-[acyl-carrier protein] => 3-Oxooctanoyl-[acp]. Hexanoyl-[acp] + Malonyl-[acyl-carrier protein] <=> 3-Oxooctanoyl-[acp] + CO2 + Acyl-carrier protein (R04957, EC 2.3.1.179, 2.3.1.41). Catalysed by 3-oxoacyl-[acyl-carrier-protein] synthase I: CK627_08795, CK627_16450; 3-oxoacyl-[acyl-carrier-protein] synthase II: CK627_08810, fabF.
Step 10: 3-Oxooctanoyl-[acp] <=> (3R)-3-Hydroxyoctanoyl-[acyl-carrier protein]. (3R)-3-Hydroxyoctanoyl-[acyl-carrier protein] + NADP+ <=> 3-Oxooctanoyl-[acp] + NADPH + H+ (R04536, EC 1.1.1.100). Catalysed by 3-oxoacyl-[acyl-carrier protein] reductase: CK627_03130, CK627_08805, fabG.
Step 11: (3R)-3-Hydroxyoctanoyl-[acyl-carrier protein] <=> trans-Oct-2-enoyl-[acp]. (3R)-3-Hydroxyoctanoyl-[acyl-carrier protein] <=> trans-Oct-2-enoyl-[acp] + H2O (R04537, EC 4.2.1.59). Catalysed by 3-hydroxyacyl-[acyl-carrier protein] dehydratase / trans-2-decenoyl-[acyl-carrier protein] isomerase: CK627_15275; 3-hydroxyacyl-[acyl-carrier-protein] dehydratase: fabZ.
Step 12: trans-Oct-2-enoyl-[acp] <=> Octanoyl-[acp]. Octanoyl-[acp] + NAD+ <=> trans-Oct-2-enoyl-[acp] + NADH + H+ (R04958, EC 1.3.1.9). Catalysed by enoyl-[acyl-carrier protein] reductase / trans-2-enoyl-CoA reductase (NAD+): CK627_03645, CK627_12915.
Step 13: Octanoyl-[acp] + Malonyl-[acyl-carrier protein] => 3-Oxodecanoyl-[acp]. Octanoyl-[acp] + Malonyl-[acyl-carrier protein] <=> 3-Oxodecanoyl-[acp] + CO2 + Acyl-carrier protein (R04960, EC 2.3.1.179, 2.3.1.41). Catalysed by 3-oxoacyl-[acyl-carrier-protein] synthase I: CK627_08795, CK627_16450; 3-oxoacyl-[acyl-carrier-protein] synthase II: CK627_08810, fabF.
Step 14: 3-Oxodecanoyl-[acp] <=> (3R)-3-Hydroxydecanoyl-[acyl-carrier protein]. (3R)-3-Hydroxydecanoyl-[acyl-carrier protein] + NADP+ <=> 3-Oxodecanoyl-[acp] + NADPH (R04534, EC 1.1.1.100). Catalysed by 3-oxoacyl-[acyl-carrier protein] reductase: CK627_03130, CK627_08805, fabG.
Step 15: (3R)-3-Hydroxydecanoyl-[acyl-carrier protein] <=> trans-Dec-2-enoyl-[acp]. (3R)-3-Hydroxydecanoyl-[acyl-carrier protein] <=> trans-Dec-2-enoyl-[acp] + H2O (R04535, EC 4.2.1.59). Catalysed by 3-hydroxyacyl-[acyl-carrier protein] dehydratase / trans-2-decenoyl-[acyl-carrier protein] isomerase: CK627_15275; 3-hydroxyacyl-[acyl-carrier-protein] dehydratase: fabZ.
Step 16: trans-Dec-2-enoyl-[acp] <=> Decanoyl-[acp]. Decanoyl-[acp] + NAD+ <=> trans-Dec-2-enoyl-[acp] + NADH + H+ (R04961, EC 1.3.1.9). Catalysed by enoyl-[acyl-carrier protein] reductase / trans-2-enoyl-CoA reductase (NAD+): CK627_03645, CK627_12915.
Step 17: Decanoyl-[acp] + Malonyl-[acyl-carrier protein] => 3-Oxododecanoyl-[acp]. Decanoyl-[acp] + Malonyl-[acyl-carrier protein] <=> 3-Oxododecanoyl-[acp] + CO2 + Acyl-carrier protein (R04963, EC 2.3.1.179, 2.3.1.41). Catalysed by 3-oxoacyl-[acyl-carrier-protein] synthase I: CK627_08795, CK627_16450; 3-oxoacyl-[acyl-carrier-protein] synthase II: CK627_08810, fabF.
Step 18: 3-Oxododecanoyl-[acp] <=> (3R)-3-Hydroxydodecanoyl-[acyl-carrier protein]. (3R)-3-Hydroxydodecanoyl-[acyl-carrier protein] + NADP+ <=> 3-Oxododecanoyl-[acp] + NADPH + H+ (R04964, EC 1.1.1.100). Catalysed by 3-oxoacyl-[acyl-carrier protein] reductase: CK627_03130, CK627_08805, fabG.
Step 19: (3R)-3-Hydroxydodecanoyl-[acyl-carrier protein] <=> trans-Dodec-2-enoyl-[acp]. (3R)-3-Hydroxydodecanoyl-[acyl-carrier protein] <=> trans-Dodec-2-enoyl-[acp] + H2O (R04965, EC 4.2.1.59). Catalysed by 3-hydroxyacyl-[acyl-carrier protein] dehydratase / trans-2-decenoyl-[acyl-carrier protein] isomerase: CK627_15275; 3-hydroxyacyl-[acyl-carrier-protein] dehydratase: fabZ.
Step 20: trans-Dodec-2-enoyl-[acp] <=> Dodecanoyl-[acyl-carrier protein]. Dodecanoyl-[acyl-carrier protein] + NAD+ <=> trans-Dodec-2-enoyl-[acp] + NADH + H+ (R04724, EC 1.3.1.9). Catalysed by enoyl-[acyl-carrier protein] reductase / trans-2-enoyl-CoA reductase (NAD+): CK627_03645, CK627_12915.
Step 21: Dodecanoyl-[acyl-carrier protein] + Malonyl-[acyl-carrier protein] => 3-Oxotetradecanoyl-[acp]. Dodecanoyl-[acyl-carrier protein] + Malonyl-[acyl-carrier protein] <=> 3-Oxotetradecanoyl-[acp] + CO2 + Acyl-carrier protein (R04726, EC 2.3.1.179, 2.3.1.41). Catalysed by 3-oxoacyl-[acyl-carrier-protein] synthase I: CK627_08795, CK627_16450; 3-oxoacyl-[acyl-carrier-protein] synthase II: CK627_08810, fabF.
Step 22: 3-Oxotetradecanoyl-[acp] <=> (3R)-3-Hydroxytetradecanoyl-[acyl-carrier protein]. (3R)-3-Hydroxytetradecanoyl-[acyl-carrier protein] + NADP+ <=> 3-Oxotetradecanoyl-[acp] + NADPH + H+ (R04566, EC 1.1.1.100). Catalysed by 3-oxoacyl-[acyl-carrier protein] reductase: CK627_03130, CK627_08805, fabG.
Step 23: (3R)-3-Hydroxytetradecanoyl-[acyl-carrier protein] <=> trans-Tetradec-2-enoyl-[acp]. (3R)-3-Hydroxytetradecanoyl-[acyl-carrier protein] <=> trans-Tetradec-2-enoyl-[acp] + H2O (R04568, EC 4.2.1.59). Catalysed by 3-hydroxyacyl-[acyl-carrier protein] dehydratase / trans-2-decenoyl-[acyl-carrier protein] isomerase: CK627_15275; 3-hydroxyacyl-[acyl-carrier-protein] dehydratase: fabZ.
Step 24: trans-Tetradec-2-enoyl-[acp] <=> Tetradecanoyl-[acp]. Tetradecanoyl-[acp] + NAD+ <=> trans-Tetradec-2-enoyl-[acp] + NADH + H+ (R04966, EC 1.3.1.9). Catalysed by enoyl-[acyl-carrier protein] reductase / trans-2-enoyl-CoA reductase (NAD+): CK627_03645, CK627_12915.
Step 25: Tetradecanoyl-[acp] + Malonyl-[acyl-carrier protein] => 3-Oxohexadecanoyl-[acp]. Tetradecanoyl-[acp] + Malonyl-[acyl-carrier protein] <=> 3-Oxohexadecanoyl-[acp] + CO2 + Acyl-carrier protein (R04968, EC 2.3.1.179, 2.3.1.41). Catalysed by 3-oxoacyl-[acyl-carrier-protein] synthase I: CK627_08795, CK627_16450; 3-oxoacyl-[acyl-carrier-protein] synthase II: CK627_08810, fabF.
Step 26: 3-Oxohexadecanoyl-[acp] <=> (3R)-3-Hydroxypalmitoyl-[acyl-carrier protein]. (3R)-3-Hydroxypalmitoyl-[acyl-carrier protein] + NADP+ <=> 3-Oxohexadecanoyl-[acp] + NADPH + H+ (R04543, EC 1.1.1.100). Catalysed by 3-oxoacyl-[acyl-carrier protein] reductase: CK627_03130, CK627_08805, fabG.
Step 27: (3R)-3-Hydroxypalmitoyl-[acyl-carrier protein] <=> trans-Hexadec-2-enoyl-[acp]. (3R)-3-Hydroxypalmitoyl-[acyl-carrier protein] <=> trans-Hexadec-2-enoyl-[acp] + H2O (R04544, EC 4.2.1.59). Catalysed by 3-hydroxyacyl-[acyl-carrier protein] dehydratase / trans-2-decenoyl-[acyl-carrier protein] isomerase: CK627_15275; 3-hydroxyacyl-[acyl-carrier-protein] dehydratase: fabZ.
Step 28: trans-Hexadec-2-enoyl-[acp] <=> Hexadecanoyl-[acp]. Hexadecanoyl-[acp] + NAD+ <=> trans-Hexadec-2-enoyl-[acp] + NADH + H+ (R04969, EC 1.3.1.9). Catalysed by enoyl-[acyl-carrier protein] reductase / trans-2-enoyl-CoA reductase (NAD+): CK627_03645, CK627_12915.

[Reaction sequence 2 (genes listed for only part of it)]
Step 1: Acetyl-CoA <=> Malonyl-CoA. ATP + Acetyl-CoA + HCO3- <=> ADP + Orthophosphate + Malonyl-CoA (R00742, EC 6.4.1.2). Catalysed by acetyl-CoA carboxylase, biotin carboxylase subunit: accC (CK627_08985); acetyl-CoA carboxylase carboxyl transferase subunit alpha: CK627_20190; acetyl-CoA carboxylase carboxyl transferase subunit beta: CK627_12440; acetyl-CoA carboxylase biotin carboxyl carrier protein: accB (CK627_08990).
Step 2: Malonyl-CoA => Malonyl-[acyl-carrier protein]. Malonyl-CoA + Acyl-carrier protein <=> CoA + Malonyl-[acyl-carrier protein] (R01626, EC 2.3.1.39). Catalysed by [acyl-carrier-protein] S-malonyltransferase: fabD (CK627_15015).
Step 3: From the substrate of step 1: Acetyl-CoA => Acetyl-[acyl-carrier protein]. Reaction R01624. No gene is listed for this step.
Step 4: Acetyl-[acyl-carrier protein] + Malonyl-[acyl-carrier protein] => Acetoacetyl-[acp]. Reaction R04355 (CK627_08795, CK627_16450, CK627_08810, fabF), as in step 1 of reaction sequence 1.
* Alternative to steps 3-4: Acetyl-CoA + Malonyl-[acyl-carrier protein] => Acetoacetyl-[acp]. Acetyl-CoA + Malonyl-[acyl-carrier protein] <=> Acetoacetyl-[acp] + CoA + CO2 (R10707, EC 2.3.1.180). Catalysed by 3-oxoacyl-[acyl-carrier-protein] synthase III: CK627_15010, CK627_21040.

[Further reactions]
* Hexadecanoic acid => Palmitoyl-CoA. ATP + Hexadecanoic acid + CoA <=> AMP + Palmitoyl-CoA + Diphosphate (R01280, EC 6.2.1.3). Catalysed by long-chain-fatty-acid---CoA ligase: CK627_07485, CK627_14795, CK627_16545.
* Acyl-[acyl-carrier protein] + Malonyl-[acyl-carrier protein] => 3-Oxoacyl-[acyl-carrier protein]. Acyl-[acyl-carrier protein] + Malonyl-[acyl-carrier protein] <=> 3-Oxoacyl-[acyl-carrier protein] + CO2 + Acyl-carrier protein (R02768, EC 2.3.1.179, 2.3.1.41). Catalysed by 3-oxoacyl-[acyl-carrier-protein] synthase I: CK627_08795, CK627_16450; 3-oxoacyl-[acyl-carrier-protein] synthase II: CK627_08810, fabF.
* 3-Oxoacyl-[acyl-carrier protein] <=> (3R)-3-Hydroxyacyl-[acyl-carrier protein]. (3R)-3-Hydroxyacyl-[acyl-carrier protein] + NADP+ <=> 3-Oxoacyl-[acyl-carrier protein] + NADPH + H+ (R02767, EC 1.1.1.100). Catalysed by 3-oxoacyl-[acyl-carrier protein] reductase: CK627_03130, CK627_08805, fabG.
* (3R)-3-Hydroxyacyl-[acyl-carrier protein] <=> trans-2,3-Dehydroacyl-[acyl-carrier protein]. (3R)-3-Hydroxyacyl-[acyl-carrier protein] <=> trans-2,3-Dehydroacyl-[acyl-carrier protein] + H2O (R10208, EC 4.2.1.59). Catalysed by 3-hydroxyacyl-[acyl-carrier protein] dehydratase / trans-2-decenoyl-[acyl-carrier protein] isomerase: CK627_15275; 3-hydroxyacyl-[acyl-carrier-protein] dehydratase: fabZ.
* trans-2,3-Dehydroacyl-[acyl-carrier protein] <=> Acyl-[acyl-carrier protein]. Acyl-[acyl-carrier protein] + NAD+ <=> trans-2,3-Dehydroacyl-[acyl-carrier protein] + NADH + H+ (R01403, EC 1.3.1.9). Catalysed by enoyl-[acyl-carrier protein] reductase / trans-2-enoyl-CoA reductase (NAD+): CK627_03645, CK627_12915.
* Hexadecanoyl-[acp] + Malonyl-[acyl-carrier protein] => 3-Oxostearoyl-[acp]. Hexadecanoyl-[acp] + Malonyl-[acyl-carrier protein] <=> 3-Oxostearoyl-[acp] + Acyl-carrier protein + CO2 (R07762, EC 2.3.1.179, 2.3.1.41). Catalysed by 3-oxoacyl-[acyl-carrier-protein] synthase I: CK627_08795, CK627_16450; 3-oxoacyl-[acyl-carrier-protein] synthase II: CK627_08810, fabF.
* 3-Oxostearoyl-[acp] <=> (3R)-3-Hydroxyoctadecanoyl-[acyl-carrier protein]. 3-Oxostearoyl-[acp] + NADPH + H+ <=> (3R)-3-Hydroxyoctadecanoyl-[acyl-carrier protein] + NADP+ (R07763, EC 1.1.1.100). Catalysed by 3-oxoacyl-[acyl-carrier protein] reductase: CK627_03130, CK627_08805, fabG.
* (3R)-3-Hydroxyoctadecanoyl-[acyl-carrier protein] <=> (2E)-Octadecenoyl-[acp]. (3R)-3-Hydroxyoctadecanoyl-[acyl-carrier protein] <=> (2E)-Octadecenoyl-[acp] + H2O (R07764, EC 2.3.1.-, 4.2.1.-). Catalysed by 3-hydroxyacyl-[acyl-carrier-protein] dehydratase: fabZ.
* trans-Dec-2-enoyl-[acp] <=> cis-Dec-3-enoyl-[acp] (R07639, EC 5.3.3.14). Catalysed by 3-hydroxyacyl-[acyl-carrier protein] dehydratase / trans-2-decenoyl-[acyl-carrier protein] isomerase: CK627_15275.
* Long-chain fatty acid => Long-chain acyl-CoA. ATP + Long-chain fatty acid + CoA <=> AMP + Diphosphate + Long-chain acyl-CoA (R00390, EC 6.2.1.3). Catalysed by long-chain-fatty-acid---CoA ligase: CK627_07485, CK627_14795, CK627_16545.

[Other genes on the map]
* CK627_08740: acyl carrier protein [K02078]
* CK627_08745: acyl carrier protein [K02078]
* CK627_15025: acyl carrier protein [K02078]

The pathway described above: Fatty acid biosynthesis - Aeromonas dhakensis
KEGG pathway adh00061
Class: Metabolism > Lipid metabolism

[Modules complete in this genome]
* beta-Oxidation, acyl-CoA synthesis (M00086)
* Fatty acid biosynthesis, initiation (M00082)
* Fatty acid biosynthesis, elongation (M00083)
